Acylcarnitine nona-2,4-dienedioylcarnitine (SMP0123447, PW124903)

Organism: Homo sapiens
Category: Metabolic

Reactions among these elements:
1. Malonyl-CoA => Acetyl-CoA + Carbon dioxide; enzyme: Malonyl-CoA decarboxylase, mitochondrial (MLYCD)
2. Acetyl-CoA + L-Carnitine <=> L-Acetylcarnitine + Coenzyme A; enzyme: Carnitine O-acetyltransferase (CRAT)
3. L-Acetylcarnitine + L-Carnitine => Acetyl-CoA + Coenzyme A; enzyme: Carnitine O-acetyltransferase (CRAT)
4. Acetyl-CoA => Malonyl-CoA; enzyme: Acetyl-CoA carboxylase 1 (ACACA)

Proteins:
Carnitine O-palmitoyltransferase 1, liver isoform (CPT1A, P50416); Long-chain fatty acid transport protein 1 (SLC27A1, Q6PCB7); Mitochondrial carnitine/acylcarnitine carrier protein (SLC25A20, O43772); Long-chain-fatty-acid--CoA ligase 1 (ACSL1, P33121); Acetyl-CoA carboxylase 1 (ACACA, Q13085); Malonyl-CoA decarboxylase, mitochondrial (MLYCD, O95822); Carnitine O-palmitoyltransferase 2, mitochondrial (CPT2, P23786); Carnitine O-acetyltransferase (CRAT, P43155); Transporter

Genes in the diagram:
SLC22A5

Compounds and other labels in the diagram:
Acetyl-CoA; Adenosine monophosphate; Adenosine triphosphate; Biotin; Carbon dioxide; Coenzyme A; Fatty Acids; L-Acetylcarnitine; L-Carnitine; Magnesium; Malonyl-CoA; Manganese; Pyrophosphate

Description:
nona-2,4-dienedioylcarnitine is an acylcarnitine. The general role of acylcarnitines is to transport acyl-groups, organic acids and fatty acids, from the cytoplasm into the mitochondria so that they can be broken down to produce energy. As part of this process, nona-2,4-dienedioic acid is first transported into the cell via the long-chain fatty acid transport protein 1 (FATP1). Once inside the cell it undergoes a reaction to form an acyl-CoA derivative called nona-2,4-dienedioyl-CoA. This reaction is facilitated by the long-chain fatty-acid CoA ligase 1 protein, which adds a CoA moiety to appropriate acyl groups. Many acyl-CoA groups will then further react with other zwitterionic compounds such as carnitine (to form acylcarnitines) and amino acids (to form acyl amides). The carnitine needed to form acylcarnitines inside the cell is transported into the cell by the organic cation/carnitine transporter 2. In forming an acylcarnitine derivative, nona-2,4-dienedioyl-CoA reacts with L-carnitine to form nona-2,4-dienedioylcarnitine. This reaction is catalyzed by carnitine O-palmitoyltransferase. This enzyme resides in the mitochondrial outer membrane. While this reaction takes place, the nona-2,4-dienedioylcarnitine is moved into the mitochondrial intermembrane space. Following the reaction, the newly synthesized acylcarnitine is transported into the mitochondrial matrix by a mitochondrial carnitine/acylcarnitine carrier protein found in the mitochondrial inner membrane. Once in the matrix, nona-2,4-dienedioylcarnitine can react with the carnitine O-palmitoyltransferase 2 enzyme found in the mitochondrial inner membrane to once again form nona-2,4-dienedioyl-CoA and L-carnitine. nona-2,4-dienedioyl-CoA then enters into the mitochondrial beta-oxidation pathway to form aceytl-CoA. Acetyl-CoA can go on to enter the TCA cycle, or it can react with L-carnitine to form L-acetylcarnitine in a reaction catalyzed by Carnitine O-acetyltransferase. This reaction can occur in both directions, and L-acetylcarnitine and CoA can react to form acetyl-CoA and L-carnitine in certain circumstances. Finally, acetyl-CoA in the cytosol can be catalyzed by acetyl-CoA carboxylase 1 to form malonyl-CoA, which inhibits the action of carnitine O-palmitoyltransferase 1, thereby preventing nona-2,4-dienedioylcarnitine from forming and thereby preventing it from being transported into the mitochondria.

References:
PMID 1607358, PMID 8584017, PMID 14702039, PMID 12189492, PMID 7892212